Pathway: Other glycan degradation - Enterobacter lignolyticus SCF1
KEGG pathway esc00511
Organism: Enterobacter lignolyticus SCF1 (Prokaryotes > Bacteria > Enterobacteria > Pluralibacter)
The steps and any description are KEGG's general ones. This genome's genes are matched to them by orthology.
Class: Metabolism > Glycan biosynthesis and metabolism

Genes
- Entcl_3339: glycoside hydrolase family 2 TIM barrel [K01190; EC 3.2.1.23]
- Entcl_0624: Beta-galactosidase [K12111; EC 3.2.1.23]
- Entcl_0623: Conserved hypothetical protein CHP00022 [K12112]
- Entcl_3908: Beta-N-acetylhexosaminidase [K12373; EC 3.2.1.52]
- Entcl_2579: glycoside hydrolase family 2 sugar binding protein [K01192; EC 3.2.1.25]
- Entcl_1279: N(4)-(beta-N-acetylglucosaminyl)-L-asparaginase [K01444; EC 3.5.1.26]
